Redox homeostasis > thiol-based redox regulation > thioredoxin activities > X-type thioredoxin
Petunia axillaris, MapMan bin assignment (PLAZA 5.0)

Identifier: 10.4.3.4
Parent bin: Redox homeostasis > thiol-based redox regulation > thioredoxin activities

Genes assigned to this bin (1):
- Peaxi162Scf00021g02221
